Polypeptide chain elongation in Mycobacterium intermedium

Class: Protein biosynthesis. Proteins placed by automatic annotation (unreviewed entries).

Other members. Genes: efp (BST27_20210, A0A1E3SHV5)
